One subsystem of Gut microbiome atlas model msp_0560, a genome-scale metabolic model of unclassified Christensenellaceae-Catabacteriaceae (metagenomic species pangenome msp_0560): 9 reactions.
The model file names no subsystems; reactions are grouped by the subsystem or pathway that their identifiers have in BiGG, VMH, KEGG or MetaCyc, so a group may be only a fragment of its pathway.

1. Glycerol:NAD+ oxidoreductase, EC 1.1.1.1, 1.1.1.2, 1.1.1.21, 1.1.1.72
   NADH + H+ + D-Glyceraldehyde => NAD + Glycerol  (cytosol)

2. ATP:glycerol 3-phosphotransferase, EC 2.7.1.30
   ATP + Glycerol => ADP + Glycerol-3-phosphate  (cytosol)

3. acyl-CoA:sn-glycerol-3-phosphate 1-O-acyltransferase, EC 2.3.1.15
   Glycerol-3-phosphate + Acyl-CoA => CoA + 1-Acyl-sn-glycerol 3-phosphate  (cytosol)

4. 1-acylglycerol-3-phosphate O-acyltransferase, EC 2.3.1.51
   1-Acyl-sn-glycerol 3-phosphate + Acyl-CoA => CoA + 1,2-diacyl-sn-glycerol 3-phosphate  (cytosol)

5. Glycerol:NADP+ oxidoreductase, EC 1.1.1.1, 1.1.1.2, 1.1.1.21, 1.1.1.72
   NADPH + H+ + D-Glyceraldehyde => NADP + Glycerol  (cytosol)

6. propane-1,3-diol:NAD+ 1-oxidoreductase, EC 1.1.1.202
   NADH + H+ + 3-Hydroxypropanal => NAD + 1,3-Propanediol  (cytosol)

7. UDPglucose:1,2-diacylglycerol 3-D-glucosyltransferase, EC 2.4.1.157
   UDP-glucose + 1,2-Diacyl-sn-glycerol <=> UDP + Glcbeta1->3acyl2Gro  (cytosol)

8. Diglucosyl diacylglycerol synthase, EC 2.4.1.-
   UDP-glucose + Glcbeta1->3acyl2Gro <=> UDP + Diglucosyl-diacylglycerol  (cytosol)

9. Digalactosyl-diacylglycerol galactohydrolase, EC 3.2.1.22
   H2O + DGDG => Galactose + MGDG  (cytosol)

Subsystem: Glycerolipid metabolism